L-histidine biosynthesis in Neiella marina

Class: Amino-acid biosynthesis. Proteins placed by automatic annotation (unreviewed entries).

Sub-pathway: L-histidine from 5-phospho-alpha-D-ribose 1-diphosphate
Step 1 of 9: ATP phosphoribosyltransferase (EC 2.4.2.17). Genes: hisG (GCM10011369_07290, A0A8J2XLC5)
  1-(5-phospho-beta-D-ribosyl)-ATP + diphosphate = 5-phospho-alpha-D-ribose 1-diphosphate + ATP [RHEA:18473]
Step 3 of 9: phosphoribosyl-AMP cyclohydrolase (EC 3.5.4.19); phosphoribosyl-ATP diphosphatase (EC 3.6.1.31). Genes: hisI (GCM10011369_31070, A0A8J2XQZ2)
  1-(5-phospho-beta-D-ribosyl)-5'-AMP + H2O = 1-(5-phospho-beta-D-ribosyl)-5-[(5-phospho-beta-D-ribosylamino)methylideneamino]imidazole-4-carboxamide [RHEA:20049]
  1-(5-phospho-beta-D-ribosyl)-ATP + H2O = 1-(5-phospho-beta-D-ribosyl)-5'-AMP + diphosphate + H(+) [RHEA:22828]
Step 4 of 9: 1-(5-phosphoribosyl)-5-[(5-phosphoribosylamino)methylideneamino]imidazole-4-carboxamide isomerase (EC 5.3.1.16). Genes: hisA (GCM10011369_07240, A0A8J2XN06)
  1-(5-phospho-beta-D-ribosyl)-5-[(5-phospho-beta-D-ribosylamino)methylideneamino]imidazole-4-carboxamide = 5-[(5-phospho-1-deoxy-D-ribulos-1-ylimino)methylamino]-1-(5-phospho-beta-D-ribosyl)imidazole-4-carboxamide [RHEA:15469]
Step 5 of 9: imidazole glycerol-phosphate synthase (EC 4.3.2.10). Genes: hisF (GCM10011369_31060, A0A8J2U950)
  5-[(5-phospho-1-deoxy-D-ribulos-1-ylimino)methylamino]-1-(5-phospho-beta-D-ribosyl)imidazole-4-carboxamide + L-glutamine = D-erythro-1-(imidazol-4-yl)glycerol 3-phosphate + 5-amino-1-(5-phospho-beta-D-ribosyl)imidazole-4-carboxamide + L-glutamate + H(+) [RHEA:24793]
Step 5 of 9: imidazole glycerol-phosphate synthase (EC 4.3.2.10); glutaminase (EC 3.5.1.2). Genes: hisH (GCM10011369_07250, A0A8J2XNF7)
  5-[(5-phospho-1-deoxy-D-ribulos-1-ylimino)methylamino]-1-(5-phospho-beta-D-ribosyl)imidazole-4-carboxamide + L-glutamine = D-erythro-1-(imidazol-4-yl)glycerol 3-phosphate + 5-amino-1-(5-phospho-beta-D-ribosyl)imidazole-4-carboxamide + L-glutamate + H(+) [RHEA:24793]
  L-glutamine + H2O = L-glutamate + NH4(+) [RHEA:15889]
Step 6 of 9: imidazoleglycerol-phosphate dehydratase (EC 4.2.1.19); histidinol-phosphatase (EC 3.1.3.15). Genes: hisB (GCM10011369_07260, A0A8J2U2W3)
  D-erythro-1-(imidazol-4-yl)glycerol 3-phosphate = 3-(imidazol-4-yl)-2-oxopropyl phosphate + H2O [RHEA:11040]
  L-histidinol phosphate + H2O = L-histidinol + phosphate [RHEA:14465]
Step 7 of 9: histidinol-phosphate transaminase (EC 2.6.1.9). Genes: hisC (GCM10011369_07270, A0A8J2U2Y4), hisC2 (GCM10011369_14480, A0A8J2U4C6)
  L-histidinol phosphate + 2-oxoglutarate = 3-(imidazol-4-yl)-2-oxopropyl phosphate + L-glutamate [RHEA:23744]
Step 9 of 9: histidinol dehydrogenase (EC 1.1.1.23). Genes: hisD (GCM10011369_07280, A0A8J2U2Z5)
  L-histidinol + 2 NAD(+) + H2O = L-histidine + 2 NADH + 3 H(+) [RHEA:20641]
